# SIRPA
Organism: Canis lupus familiaris

Receptors in cell-cell communication lists:
1. CD47: listed by ConnectomeDB2025; inferred from the human pair; PMID 10572074